Thiamine diphosphate biosynthesis in Rhizobium johnstonii 3841

Class: Cofactor biosynthesis. Proteins placed by automatic annotation (unreviewed entries).

Sub-pathway: thiamine phosphate from 4-amino-2-methyl-5-diphosphomethylpyrimidine and 4-methyl-5-(2-phosphoethyl)-thiazole
Step 1 of 1: thiamine phosphate synthase (EC 2.5.1.3). Genes: thiE (pRL110442, Q1M5U4)
  2-(2-carboxy-4-methylthiazol-5-yl)ethyl phosphate + 4-amino-2-methyl-5-(diphosphooxymethyl)pyrimidine + 2 H(+) = thiamine phosphate + CO2 + diphosphate [RHEA:47848]
  2-[(2R,5Z)-2-carboxy-4-methylthiazol-5(2H)-ylidene]ethyl phosphate + 4-amino-2-methyl-5-(diphosphooxymethyl)pyrimidine + 2 H(+) = thiamine phosphate + CO2 + diphosphate [RHEA:47844]
  4-methyl-5-(2-phosphooxyethyl)-thiazole + 4-amino-2-methyl-5-(diphosphooxymethyl)pyrimidine + H(+) = thiamine phosphate + diphosphate [RHEA:22328]

Not placed at a step:
Member: aminopyrimidine aminohydrolase (EC 3.5.99.2). Genes: pRL90219 (Q1M951), RL0255 (Q1MMQ7)
  4-amino-5-aminomethyl-2-methylpyrimidine + H2O = 4-amino-5-hydroxymethyl-2-methylpyrimidine + NH4(+) [RHEA:31799]
  thiamine + H2O = 5-(2-hydroxyethyl)-4-methylthiazole + 4-amino-5-hydroxymethyl-2-methylpyrimidine + H(+) [RHEA:17509]
Other members. Genes: thiD (pRL110441, Q1M5U5)
